A KEGG organism pathway
Organism: Cutibacterium avidum (Prokaryotes > Bacteria > Actinomycetota > Cutibacterium)
The steps and any description are KEGG's general ones. This genome's genes are matched to them by orthology.

## Reaction sequence 1 (genes listed for only part of it)
Step 1: CO2 + D-Ribulose 1,5-bisphosphate => 3-Phospho-D-glycerate. Reaction R00024. No gene is listed for this step.
Step 2: 3-Phospho-D-glycerate => 3-Phospho-D-glyceroyl phosphate. ATP + 3-Phospho-D-glycerate <=> ADP + 3-Phospho-D-glyceroyl phosphate (R01512, EC 2.7.2.3). Catalysed by phosphoglycerate kinase: PALO_06810.
Step 3: 3-Phospho-D-glyceroyl phosphate => D-Glyceraldehyde 3-phosphate. D-Glyceraldehyde 3-phosphate + Orthophosphate + NAD+ <=> 3-Phospho-D-glyceroyl phosphate + NADH + H+ (R01061, EC 1.2.1.12). Catalysed by glyceraldehyde 3-phosphate dehydrogenase (phosphorylating): PALO_06815.
Step 4: D-Glyceraldehyde 3-phosphate <=> Glycerone phosphate (R01015, EC 5.3.1.1). Catalysed by triosephosphate isomerase (TIM): tpiA (PALO_06805).
Step 5: D-Glyceraldehyde 3-phosphate + Glycerone phosphate => D-Fructose 1,6-bisphosphate. D-Fructose 1,6-bisphosphate <=> Glycerone phosphate + D-Glyceraldehyde 3-phosphate (R01068, EC 4.1.2.13). Catalysed by fructose-bisphosphate aldolase, class I: PALO_00880; fructose-bisphosphate aldolase, class II: PALO_00945.
Step 6: D-Fructose 1,6-bisphosphate => D-Fructose 6-phosphate. Reaction R00762. No gene is listed for this step.
Step 7: D-Fructose 6-phosphate + D-Glyceraldehyde 3-phosphate <=> D-Erythrose 4-phosphate + D-Xylulose 5-phosphate (R01067, EC 2.2.1.1). Catalysed by transketolase: PALO_10705.
Step 8: D-Erythrose 4-phosphate + Glycerone phosphate => Sedoheptulose 1,7-bisphosphate. Sedoheptulose 1,7-bisphosphate <=> Glycerone phosphate + D-Erythrose 4-phosphate (R01829, EC 4.1.2.13). Catalysed by fructose-bisphosphate aldolase, class I: PALO_00880; fructose-bisphosphate aldolase, class II: PALO_00945.
Step 9: From the product of step 7: D-Erythrose 4-phosphate + D-Fructose 6-phosphate => Sedoheptulose 7-phosphate + D-Glyceraldehyde 3-phosphate. Reaction R08575. No gene is listed for this step.
Step 10: From the product of step 8: Sedoheptulose 1,7-bisphosphate => Sedoheptulose 7-phosphate. Reaction R01845. No gene is listed for this step.
Step 11: Sedoheptulose 7-phosphate + D-Glyceraldehyde 3-phosphate <=> D-Ribose 5-phosphate + D-Xylulose 5-phosphate (R01641, EC 2.2.1.1). Catalysed by transketolase: PALO_10705.
Step 12: D-Ribose 5-phosphate <=> D-Ribulose 5-phosphate (R01056, EC 5.3.1.6). Catalysed by ribose 5-phosphate isomerase B: PALO_10675, PALO_03065.
Step 13: From the product of step 11: D-Xylulose 5-phosphate => D-Ribulose 5-phosphate. D-Ribulose 5-phosphate <=> D-Xylulose 5-phosphate (R01529, EC 5.1.3.1). Catalysed by ribulose-phosphate 3-epimerase: PALO_04970.
Step 14: D-Ribulose 5-phosphate => D-Ribulose 1,5-bisphosphate. Reaction R01523. No gene is listed for this step.

## Further reactions
Oxaloacetate => (S)-Malate. (S)-Malate + NAD+ <=> Oxaloacetate + NADH + H+ (R00342, EC 1.1.1.37). Catalysed by malate dehydrogenase: PALO_02260.
Pyruvate => Phosphoenolpyruvate. ATP + Pyruvate + Orthophosphate <=> AMP + Phosphoenolpyruvate + Diphosphate (R00206, EC 2.7.9.1). Catalysed by pyruvate, orthophosphate dikinase: PALO_00745.

Name of this pathway: Carbon fixation in photosynthetic organisms - Cutibacterium avidum
KEGG pathway pra00710
Class: Metabolism > Energy metabolism
